# Histidine metabolism - Corynebacterium pseudopelargi
KEGG pathway cpso00340
Organism: Corynebacterium pseudopelargi (Prokaryotes > Bacteria > Actinomycetota > Corynebacterium)
The steps and any description are KEGG's general ones. This genome's genes are matched to them by orthology.
Class: Metabolism > Amino acid metabolism

## Histidine biosynthesis, PRPP => histidine (module M00026, complete in this genome)
1) 5-Phospho-alpha-D-ribose 1-diphosphate <=> 1-(5-Phospho-D-ribosyl)-ATP. 1-(5-Phospho-D-ribosyl)-ATP + Diphosphate <=> ATP + 5-Phospho-alpha-D-ribose 1-diphosphate (R01071, EC 2.4.2.17). Catalysed by ATP phosphoribosyltransferase: hisG (CPPEL_05735).
2) 1-(5-Phospho-D-ribosyl)-ATP => Phosphoribosyl-AMP. 1-(5-Phospho-D-ribosyl)-ATP + H2O <=> Phosphoribosyl-AMP + Diphosphate (R04035, EC 3.6.1.31). Catalysed by phosphoribosyl-ATP pyrophosphohydrolase: hisE (CPPEL_05730).
3) Phosphoribosyl-AMP => 5-(5-Phospho-D-ribosylaminoformimino)-1-(5-phosphoribosyl)-imidazole-4-carboxamide. Phosphoribosyl-AMP + H2O <=> 5-(5-Phospho-D-ribosylaminoformimino)-1-(5-phosphoribosyl)-imidazole-4-carboxamide (R04037, EC 3.5.4.19). Catalysed by phosphoribosyl-AMP cyclohydrolase: CPPEL_04210.
4) 5-(5-Phospho-D-ribosylaminoformimino)-1-(5-phosphoribosyl)-imidazole-4-carboxamide <=> N-(5'-Phospho-D-1'-ribulosylformimino)-5-amino-1-(5''-phospho-D-ribosyl)-4-imidazolecarboxamide (R04640, EC 5.3.1.16). Catalysed by phosphoribosyl isomerase A: hisA (CPPEL_04195).
5) N-(5'-Phospho-D-1'-ribulosylformimino)-5-amino-1-(5''-phospho-D-ribosyl)-4-imidazolecarboxamide => D-erythro-1-(Imidazol-4-yl)glycerol 3-phosphate. N-(5'-Phospho-D-1'-ribulosylformimino)-5-amino-1-(5''-phospho-D-ribosyl)-4-imidazolecarboxamide + L-Glutamine <=> D-erythro-1-(Imidazol-4-yl)glycerol 3-phosphate + 1-(5'-Phosphoribosyl)-5-amino-4-imidazolecarboxamide + L-Glutamate (R04558, EC 4.3.2.10). Catalysed by imidazole glycerol-phosphate synthase subunit HisF: hisF (CPPEL_04205); imidazole glycerol-phosphate synthase subunit HisH: hisH (CPPEL_04190).
6) D-erythro-1-(Imidazol-4-yl)glycerol 3-phosphate => 3-(Imidazol-4-yl)-2-oxopropyl phosphate. D-erythro-1-(Imidazol-4-yl)glycerol 3-phosphate <=> 3-(Imidazol-4-yl)-2-oxopropyl phosphate + H2O (R03457, EC 4.2.1.19). Catalysed by imidazoleglycerol-phosphate dehydratase: hisB (CPPEL_04175).
7) 3-(Imidazol-4-yl)-2-oxopropyl phosphate <=> L-Histidinol phosphate. L-Histidinol phosphate + 2-Oxoglutarate <=> 3-(Imidazol-4-yl)-2-oxopropyl phosphate + L-Glutamate (R03243, EC 2.6.1.9). Catalysed by histidinol-phosphate aminotransferase: cobD (CPPEL_03615), hisC (CPPEL_04170), pat (CPPEL_10775).
8) L-Histidinol phosphate => L-Histidinol. L-Histidinol phosphate + H2O <=> L-Histidinol + Orthophosphate (R03013, EC 3.1.3.15). Catalysed by histidinol-phosphatase: hisN (CPPEL_08355).
9) L-Histidinol => L-Histidinal. L-Histidinol + NAD+ <=> L-Histidinal + NADH + H+ (R03012, EC 1.1.1.23). Catalysed by histidinol dehydrogenase: hisD (CPPEL_04165).
10) L-Histidinal => L-Histidine. L-Histidinal + H2O + NAD+ <=> L-Histidine + NADH + H+ (R01163, EC 1.1.1.23). Catalysed by histidinol dehydrogenase: hisD.

## Compounds on the reference map, across all species
L-Glutamate; 2-Oxoglutarate; L-Aspartate; 5-Phospho-alpha-D-ribose 1-diphosphate; L-Histidine; Carnosine; Histamine; N-Formimino-L-glutamate; Urocanate; L-Histidinol; N-Formyl-L-aspartate; N-Formyl-L-glutamate; L-Histidinol phosphate; N(pi)-Methyl-L-histidine; beta-Alanyl-N(pi)-methyl-L-histidine; 3-(Imidazol-4-yl)-2-oxopropyl phosphate; L-Histidinal; 1-(5-Phospho-D-ribosyl)-ATP; Phosphoribosyl-AMP; Imidazole-4-acetate; Imidazol-5-yl-pyruvate; N-Formimino-L-aspartate; 4-Imidazolone-5-propanoate; 1-(5-Phosphoribosyl)imidazole-4-acetate; D-erythro-1-(Imidazol-4-yl)glycerol 3-phosphate; 1-(5'-Phosphoribosyl)-5-amino-4-imidazolecarboxamide; 5-(5-Phospho-D-ribosylaminoformimino)-1-(5-phosphoribosyl)-imidazole-4-carboxamide; N-(5'-Phospho-D-1'-ribulosylformimino)-5-amino-1-(5''-phospho-D-ribosyl)-4-imidazolecarboxamide; N-Methylhistamine; Imidazole-4-acetaldehyde; (1-Ribosylimidazole)-4-acetate; 4-Imidazolone-5-acetate; 4-(beta-Acetylaminoethyl)imidazole; Hydantoin-5-propionate; Imidazole lactate; Ergothioneine; Thiourocanic acid; 4-Oxoglutaramate; Hercynine; Methylimidazole acetaldehyde; Methylimidazoleacetic acid; N-Carbamyl-L-glutamate; Isoglutamine; Formylisoglutamine; Dihydrourocanate; S-(Hercyn-2-yl)-L-cysteine S-oxide; gamma-L-Glutamyl-S-(hercyn-2-yl)-L-cysteine S-oxide

## Modules complete in this genome
Histidine biosynthesis, PRPP => histidine (M00026)

## Related pathways
Pentose phosphate pathway; Purine metabolism; Alanine, aspartate and glutamate metabolism
